Organism: Comamonas aquatica DA1877. Proteins placed by automatic annotation (unreviewed entries).

Sub-pathway: (S)-tetrahydrodipicolinate from L-aspartate
Step 1 of 4: aspartate kinase (EC 2.7.2.4). Genes: AX13_08490 (A0A014MB05)
  L-aspartate + ATP = 4-phospho-L-aspartate + ADP [RHEA:23776]
Step 2 of 4: aspartate-semialdehyde dehydrogenase (EC 1.2.1.11). Genes: asd (AX13_10725, A0A014P561)
  L-aspartate 4-semialdehyde + phosphate + NADP(+) = 4-phospho-L-aspartate + NADPH + H(+) [RHEA:24284]
Step 3 of 4: 4-hydroxy-tetrahydrodipicolinate synthase (EC 4.3.3.7). Genes: dapA (AX13_11415, A0A014MTM4)
  L-aspartate 4-semialdehyde + pyruvate = (2S,4S)-4-hydroxy-2,3,4,5-tetrahydrodipicolinate + H2O + H(+) [RHEA:34171]
Step 4 of 4: 4-hydroxy-tetrahydrodipicolinate reductase (EC 1.17.1.8). Genes: dapB (AX13_07630, A0A014QEK4)
  (S)-2,3,4,5-tetrahydrodipicolinate + NAD(+) + H2O = (2S,4S)-4-hydroxy-2,3,4,5-tetrahydrodipicolinate + NADH + H(+) [RHEA:35323]
  (S)-2,3,4,5-tetrahydrodipicolinate + NADP(+) + H2O = (2S,4S)-4-hydroxy-2,3,4,5-tetrahydrodipicolinate + NADPH + H(+) [RHEA:35331]

Sub-pathway: LL-2,6-diaminopimelate from (S)-tetrahydrodipicolinate (succinylase route)
Step 1 of 3: 2,3,4,5-tetrahydropyridine-2,6-dicarboxylate N-succinyltransferase (EC 2.3.1.117). Genes: dapD (AX13_00300, A0A014NQI1)
  (S)-2,3,4,5-tetrahydrodipicolinate + succinyl-CoA + H2O = (S)-2-succinylamino-6-oxoheptanedioate + CoA [RHEA:17325]
Step 3 of 3: succinyl-diaminopimelate desuccinylase (EC 3.5.1.18). Genes: dapE (AX13_00310, A0A014P6F0)
  N-succinyl-(2S,6S)-2,6-diaminopimelate + H2O = (2S,6S)-2,6-diaminopimelate + succinate [RHEA:22608]

Sub-pathway: DL-2,6-diaminopimelate from LL-2,6-diaminopimelate
Step 1 of 1: diaminopimelate epimerase (EC 5.1.1.7). Genes: dapF (AX13_13720, A0A014QDA4)
  (2S,6S)-2,6-diaminopimelate = meso-2,6-diaminopimelate [RHEA:15393]

Sub-pathway: L-lysine from DL-2,6-diaminopimelate
Step 1 of 1: diaminopimelate decarboxylase (EC 4.1.1.20). Genes: lysA (AX13_03210, A0A014MP14)
  meso-2,6-diaminopimelate + H(+) = L-lysine + CO2 [RHEA:15101]

Pathway: L-lysine biosynthesis via DAP pathway (amino-acid biosynthesis) in Comamonas aquatica DA1877.
